# Taurine and hypotaurine metabolism - Aeromonas encheleia
KEGG pathway ael00430
Organism: Aeromonas encheleia (Prokaryotes > Bacteria > other Gammaproteobacteria > Aeromonas)
The steps and any description are KEGG's general ones. This genome's genes are matched to them by orthology.
Class: Metabolism > Metabolism of other amino acids

## Phosphate acetyltransferase-acetate kinase pathway, acetyl-CoA => acetate (module M00579, complete in this genome)
1. Acetyl-CoA <=> Acetyl phosphate. Acetyl-CoA + Orthophosphate <=> CoA + Acetyl phosphate (R00230, EC 2.3.1.8). Catalysed by phosphate acetyltransferase: pta (NCTC12917_03466).
2. Acetyl phosphate <=> Acetate. ATP + Acetate <=> ADP + Acetyl phosphate (R00315, EC 2.7.2.1). Catalysed by acetate kinase: ackA-2 (NCTC12917_00833), ackA-1 (NCTC12917_03465).

## Further reactions
- L-Cysteate => Taurine. L-Cysteate <=> Taurine + CO2 (R01682, EC 4.1.1.15). Catalysed by glutamate decarboxylase: ddc_1 (NCTC12917_00822).
- L-Glutamate => 2-Oxoglutarate. L-Glutamate + NAD+ + H2O <=> 2-Oxoglutarate + Ammonia + NADH + H+ (R00243, EC 1.4.1.2). Catalysed by glutamate dehydrogenase: gdhB (NCTC12917_02144).
- Taurine => 5-L-Glutamyl-taurine. (5-L-Glutamyl)-peptide + Taurine <=> Peptide + 5-L-Glutamyl-taurine (R01687, EC 2.3.2.2). Catalysed by gamma-glutamyltranspeptidase / glutathione hydrolase: ggt (NCTC12917_03057).
- Taurine => Aminoacetaldehyde + Sulfite. Taurine + 2-Oxoglutarate + Oxygen <=> Sulfite + Aminoacetaldehyde + Succinate + CO2 (R05320, EC 1.14.11.17). Catalysed by taurine dioxygenase: tauD_2 (NCTC12917_02915).
- L-Alanine <=> Pyruvate. L-Alanine + NAD+ + H2O <=> Pyruvate + Ammonia + NADH + H+ (R00396, EC 1.4.1.1). Catalysed by alanine dehydrogenase: ald (NCTC12917_01845).
- 3-Sulfino-L-alanine => Hypotaurine. 3-Sulfino-L-alanine <=> Hypotaurine + CO2 (R02466, EC 4.1.1.15). Catalysed by glutamate decarboxylase: ddc_1.

## Modules complete in this genome
- Phosphate acetyltransferase-acetate kinase pathway, acetyl-CoA => acetate (M00579)
